Protein translocation > chloroplast > inner envelope TIC translocation system > TIC-20 complex
Oryza sativa ssp. japonica, MapMan bin assignment (PLAZA 5.0)

Identifier: 23.1.3.1
Parent bin: Protein translocation > chloroplast > inner envelope TIC translocation system
Child terms with annotated genes: Protein translocation > chloroplast > inner envelope TIC translocation system > TIC-20 complex > component Tic20-I/IV (2)

Protein translocation > chloroplast > inner envelope TIC translocation system > TIC-20 complex > component Tic20-I/IV (2):
LOC4343643 LOC4329976
